# Alcoholic liver disease - Cricetulus griseus (Chinese hamster)
KEGG pathway cge04936
Organism: Cricetulus griseus (Chinese hamster) (Eukaryotes > Animals > Mammals > Rodents)
Derived from the reference map by orthology, which does not show that the pathway is active here.
Class: Human Diseases > Endocrine and metabolic disease

Alcoholic liver disease (ALD) refers to the damages to the liver and its functions due to alcohol overconsumption. It ranges from simple steatosis to steatohepatitis, cirrhosis, and even hepatocellular carcinoma. Alcohol consumption promotes liver inflammation by increasing the translocation of gut-derived endotoxins to the portal circulation and activating Kupffer cells to produce TNF-alpha through the LPS/Toll like receptor (TLR) 4 pathways. TNF-alpha induces hepatocellular damage. When alcohol intake is chronic and heavy, steatosis is caused via generation of acetaldehyde, reactive oxygen species (ROS) and ER stress. ROS inhibits key hepatic transcriptional regulators such as AMP-activated kinase (AMPK) and peroxisome proliferator-activated receptor alpha (PPAR-alpha), which are responsible for fatty acid oxidation and export via ACC and CPT-1. The blockade of AMPK also leads to overexpression of SREBP-1, resulting in an increase of de novo lipogenesis. Moreover, excessive intracellular ROS production induced by ethanol and its metabolite have a critical role in ethanol-induced apoptosis, which may be the critical process in the exacerbation of ALD. It is inferred that the apoptotic signal derived from ROS that was produced by NOX, is mainly transduced through the JNK and p38 MAPK pathways.

Interactions and regulation (reference wiring, genes placed by orthology):
C2 activates C3.
C3 activates C3ar1.
C3ar1 indirectly activates Nfkb1/Rela.
Nfkb1/Rela has lost its interaction with Nfkbia.
Nfkb1/Rela induces expression of Tnf, Il1b, Il6 and Il12a/Il12b.
C4a activates C3.
100753880 [C5] activates 113837324 [C5AR1].
113837324 [C5AR1] indirectly activates Nfkb1/Rela.
Cd14 activates Tlr4.
Tlr4 activates the complex of Myd88 + Tirap.
Ethanol activates C1qa/C1qb/C1qc.
Ethanol indirectly activates Il17a.
Il17a activates the complex of Il17ra + Il17rc.
The complex of Il17ra + Il17rc indirectly activates Nfkbia.
The complex of Ly96 + Tlr4 activates Ticam1.
Ticam1 activates the complex of Traf3 + Traf6.
Myd88 activates the complex of Irak1 + Irak4.
The complex of Irak1 + Irak4 activates Traf6.
Traf6 activates the complex of Map3k7 + Tab1 + Tab2.
The complex of Map3k7 + Tab1 + Tab2 activates Chuk/Ikbkb/Ikbkg by phosphorylation.
Chuk/Ikbkb/Ikbkg phosphorylates Nfkbia.
Traf3 activates the complex of 100770091 [TBK1] + Ikbke.
The complex of 100770091 [TBK1] + Ikbke activates Irf3 by phosphorylation.
Irf3 induces expression of 100750635 [IFNA] group (100750635 [IFNA], 100750928 [IFNA], 100751221 [IFNA], 100759741 [IFNA], 100760028 [IFNA], 100760323 [IFNA], 100760616 [IFNA], 100762064 [IFNA], 100762655 [IFNA], 100763520 [IFNA], 100765269 [IFNA], 100765849 [IFNA], 100766144 [IFNA], 100766726 [IFNA], 100769352 [IFNA], 100769640 [IFNA]) and Ifnb1.
Nfkb1/Rela induces expression of Cxcl1/Cxcl3.
Faslg activates Fas.
Fas activates Fadd.
Fadd activates Casp8.
Casp8 activates Casp3.
Tnf activates Tnfrsf1a.
Tnfrsf1a activates the complex of Fadd + Tradd and the complex of Ripk1 + Tradd.
Tnfrsf1a indirectly activates Srebf1.
The complex of Fadd + Tradd activates Casp8.
The complex of Ripk1 + Tradd activates the complex of Map3k7 + Tab3 + Tab2.
The complex of Map3k7 + Tab3 + Tab2 activates Chuk/Ikbkb/Ikbkg by phosphorylation.
Srebf1 indirectly activates Srebf1.
Srebf1 induces expression of Fasn, Acaca, Scd5 group (Scd5, 100750593 [SCD], 100750890 [SCD], 100751184 [SCD], 100753241 [SCD]) and Lpin1/Lpin2/Lpin3.
Tra2b/Tra2a activates Lpin1/Lpin2/Lpin3.
Lpin1/Lpin2/Lpin3 activates the complex of Ppara + Ppargc1a.
Lpin1/Lpin2/Lpin3 inhibits Srebf1.
The complex of Ppara + Ppargc1a induces expression of Cpt1a, Acadvl, Acadm, Acox1/Acox3 and Fabp1.
Adipoq activates Adipor1/Adipor2.
Adipor1/Adipor2 indirectly activates Calcium cation.
Calcium cation activates Camkk2.
Camkk2 activates Prkaa2 group (Prkaa2, Prkaa1, Prkab1, Prkab2, Prkag2, Prkag1, Prkag3) by phosphorylation.
Prkaa2 group activates Ppargc1a and Mlycd by phosphorylation.
Prkaa2 group inhibits Acacb and Acaca by phosphorylation.
Prkaa2 group activates NAD+.
Prkaa2 group indirectly inhibits Srebf1.
NAD+ activates Sirt1.
Ethanol indirectly inhibits Adipor1/Adipor2 and Prkaa2 group.
Ethanol activates Nox4.
Nox4 activates Reactive oxygen species.
Reactive oxygen species inhibits Akt3/Akt2/Akt1.
Reactive oxygen species activates Map3k5, Map2k3/100771767 [MAP2K6] and Map3k14.
Map3k5 activates Map2k4/Map2k7.
Map2k4/Map2k7 activates Mapk9/Mapk8/100754361 [JNK] by phosphorylation.
Akt3/Akt2/Akt1 activates Ctnnb1 by phosphorylation.
Akt3/Akt2/Akt1 inhibits Gsk3b by phosphorylation.
Gsk3b inhibits Ctnnb1 by phosphorylation.
Ctnnb1 activates Tcf7 group (Tcf7, Tcf7l1, Tcf7l2, Lef1).
Tcf7 group induces expression of Ccnd1.
Map2k3/100771767 [MAP2K6] activates Mapk14 group (Mapk14, Mapk12, Mapk11, Mapk13).
Map3k14 activates Chuk/Ikbkb/Ikbkg.
Nfkbia has lost its interaction with Rela/Nfkb1.
Acetaldehyde indirectly inhibits Prkaa2 group.
Malonyl-CoA inhibits Cpt1a/Cpt1b/Cpt1c.
Reactive oxygen species indirectly inhibits Prkaa2 group.

Genes:
Adh5 (100767929): alcohol dehydrogenase class-3 [K00121; EC 1.1.1.284, 1.1.1.1]
100757658: aldehyde dehydrogenase family 3 member A2 isoform X3 [K00128; EC 1.2.1.3]
Aldh1b1 (100765516): aldehyde dehydrogenase X, mitochondrial [K00128; EC 1.2.1.3]
Aldh2 (100772225): aldehyde dehydrogenase, mitochondrial isoform X2 [K00128; EC 1.2.1.3]
Aldh16a1 (100772664): aldehyde dehydrogenase family 16 member A1 isoform X3 [K00128; EC 1.2.1.3]
Aldh9a1 (100758951): 4-trimethylaminobutyraldehyde dehydrogenase [K00149; EC 1.2.1.47, 1.2.1.3]
Acox1 (100689199): peroxisomal acyl-coenzyme A oxidase 1 isoform X3 [K00232; EC 1.3.3.6]
Acox3 (100767060): peroxisomal acyl-coenzyme A oxidase 3 isoform X1 [K00232; EC 1.3.3.6]
Acadm (100763159): medium-chain specific acyl-CoA dehydrogenase, mitochondrial isoform X2 [K00249; EC 1.3.8.7]
100750593: acyl-CoA desaturase 1 [K00507; EC 1.14.19.1]
100750890: stearoyl-CoA desaturase 2 [K00507; EC 1.14.19.1]
100751184: acyl-CoA desaturase 3 [K00507; EC 1.14.19.1]
100753241: acyl-CoA desaturase 4 [K00507; EC 1.14.19.1]
Scd5 (100768175): LOW QUALITY PROTEIN: stearoyl-CoA desaturase 5 [K00507; EC 1.14.19.1]
Fasn (100689207): fatty acid synthase isoform X2 [K00665; EC 2.3.1.85]
C2 (100759069): complement C2 isoform X2 [K01332; EC 3.4.21.43]
Mlycd (100759191): malonyl-CoA decarboxylase, mitochondrial isoform X2 [K01578; EC 4.1.1.9]
Acacb (100753124): acetyl-CoA carboxylase 2 [K01946; EC 6.4.1.2, 6.3.4.14, 2.1.3.15]
Ctnnb1 (100773307): catenin beta-1 [K02105]
Casp3 (100689061): caspase-3 [K02187; EC 3.4.22.56]
Fadd (100774599): FAS-associated death domain protein isoform X1 [K02373]
Nfkb1 (100770607): nuclear factor NF-kappa-B p105 subunit isoform X3 [K02580]
Tcf7 (100757390): transcription factor 7 isoform X2 [K02620]
Ripk1 (100761116): receptor-interacting serine/threonine-protein kinase 1 [K02861; EC 2.7.11.1]
Gsk3b (100760865): glycogen synthase kinase-3 beta isoform X7 [K03083; EC 2.7.11.26]
Tnf (100764780): tumor necrosis factor isoform X1 [K03156]
Tnfrsf1a (100765017): tumor necrosis factor receptor superfamily member 1A isoform X2 [K03158]
Tradd (100758679): tumor necrosis factor receptor type 1-associated DEATH domain protein [K03171]
Traf3 (100756323): TNF receptor-associated factor 3 isoform X1 [K03174]
Traf6 (100753700): TNF receptor-associated factor 6 [K03175; EC 2.3.2.27]
C1qa (100766409): complement C1q subcomponent subunit A [K03986]
C1qb (100766700): complement C1q subcomponent subunit B [K03987]
C1qc (100769576): complement C1q subcomponent subunit C [K03988]
C4a (100767983): complement C4-A isoform X2 [K03989]
C3 (100763958): complement C3 [K03990]
100753880: complement C5 isoform X3 [K03994]
C3ar1 (100771140): C3a anaphylatoxin chemotactic receptor [K04009]
113837324: C5a anaphylatoxin chemotactic receptor 1-like [K04010]
Faslg (100773293): tumor necrosis factor ligand superfamily member 6 isoform X1 [K04389]
Fas (100762537): tumor necrosis factor receptor superfamily member 6 isoform X1 [K04390]
Cd14 (100757057): monocyte differentiation antigen CD14 [K04391]
Casp8 (100689369): caspase-8 [K04398; EC 3.4.22.61]
Tab1 (100771613): TGF-beta-activated kinase 1 and MAP3K7-binding protein 1 [K04403]
Tab2 (100759882): TGF-beta-activated kinase 1 and MAP3K7-binding protein 2 [K04404]
Map3k5 (100752376): mitogen-activated protein kinase kinase kinase 5 isoform X2 [K04426; EC 2.7.11.25]
Map3k7 (100774341): mitogen-activated protein kinase kinase kinase 7 isoform X2 [K04427; EC 2.7.11.25]
Map2k4 (100770977): dual specificity mitogen-activated protein kinase kinase 4 isoform X2 [K04430; EC 2.7.12.2]
Map2k7 (100754421): dual specificity mitogen-activated protein kinase kinase 7 isoform X3 [K04431; EC 2.7.12.2]
Map2k3 (100756793): dual specificity mitogen-activated protein kinase kinase 3 isoform X3 [K04432; EC 2.7.12.2]
100771767: dual specificity mitogen-activated protein kinase kinase 6 [K04433; EC 2.7.12.2]
100754361: mitogen-activated protein kinase 10 isoform X5 [K04440; EC 2.7.11.24]
Mapk9 (100764964): mitogen-activated protein kinase 9 isoform X1 [K04440; EC 2.7.11.24]
Mapk8 (100771734): mitogen-activated protein kinase 8 isoform X1 [K04440; EC 2.7.11.24]
Mapk14 (100689104): mitogen-activated protein kinase 14 isoform X3 [K04441; EC 2.7.11.24]
Mapk12 (100754042): mitogen-activated protein kinase 12 isoform X1 [K04441; EC 2.7.11.24]
Mapk11 (100759172): mitogen-activated protein kinase 11 isoform X2 [K04441; EC 2.7.11.24]
Mapk13 (100763519): mitogen-activated protein kinase 13 isoform X2 [K04441; EC 2.7.11.24]
Akt3 (100752454): RAC-gamma serine/threonine-protein kinase [K04456; EC 2.7.11.1]
Akt2 (100768351): RAC-beta serine/threonine-protein kinase isoform X2 [K04456; EC 2.7.11.1]
Akt1 (100769460): RAC-alpha serine/threonine-protein kinase isoform X2 [K04456; EC 2.7.11.1]
Map3k14 (100766459): mitogen-activated protein kinase kinase kinase 14 isoform X3 [K04466; EC 2.7.11.25]
Chuk (100754432): inhibitor of nuclear factor kappa-B kinase subunit alpha isoform X5 [K04467; EC 2.7.11.10]
Tcf7l1 (100753225): transcription factor 7-like 1 isoform X2 [K04490]
Tcf7l2 (100758400): transcription factor 7-like 2 isoform X33 [K04491]
Lef1 (100761200): lymphoid enhancer-binding factor 1 isoform X3 [K04492]
Ccnd1 (100689063): G1/S-specific cyclin-D1 [K04503]
Il1b (100775079): interleukin-1 beta [K04519]
Myd88 (100775060): myeloid differentiation primary response protein MyD88 [K04729]
Irak1 (100773909): interleukin-1 receptor-associated kinase 1 isoform X6 [K04730; EC 2.7.11.1]
Irak4 (100751891): interleukin-1 receptor-associated kinase 4 isoform X1 [K04733; EC 2.7.11.1]
Nfkbia (100754153): NF-kappa-B inhibitor alpha isoform X2 [K04734]
Rela (100763542): transcription factor p65 isoform X4 [K04735]
Il17ra (100754214): interleukin-17 receptor A isoform X1 [K05164]
Il17rc (100751334): interleukin-17 receptor C isoform X1 [K05166]
Lbp (100759867): lipopolysaccharide-binding protein [K05399]
Ly96 (100689342): lymphocyte antigen 96 precursor [K05400]
Tirap (100757985): toll/interleukin-1 receptor domain-containing adapter protein isoform X1 [K05403]
Il6 (100689186): interleukin-6 [K05405]
Il12a (100760602): interleukin-12 subunit alpha [K05406]
100770091: serine/threonine-protein kinase TBK1 isoform X3 [K05410; EC 2.7.11.10]
Irf3 (100765676): interferon regulatory factor 3 isoform X1 [K05411]
100750635: interferon alpha-12 [K05414]
100750928: interferon alpha-2-like [K05414]
100751221: interferon alpha-12 [K05414]
100759741: interferon alpha-12 [K05414]
100760028: interferon alpha-12 [K05414]
100760323: interferon alpha-12 [K05414]
100760616: interferon alpha-9 isoform X2 [K05414]
100762064: interferon alpha-12 [K05414]
100762655: interferon alpha-9 [K05414]
100763520: interferon alpha-3 [K05414]
100765269: interferon alpha-9 [K05414]
100765849: interferon alpha-12 [K05414]
100766144: interferon alpha-12 [K05414]
100766726: interferon alpha-12 [K05414]
100769352: interferon alpha-12 [K05414]
100769640: interferon alpha-9 [K05414]
Ifnb1 (103160615): interferon beta [K05415]
Il12b (100764758): interleukin-12 subunit beta [K05425]
Il17a (100750422): interleukin-17A [K05489]
Cxcl1 (100689059): growth-regulated alpha protein precursor [K05505]
Cxcl3 (100689100): C-X-C motif chemokine 3 precursor [K05505]
Ticam1 (100769672): TIR domain-containing adapter molecule 1 [K05842]
Srebf1 (100689018): sterol regulatory element-binding protein 1 [K07197]
Prkaa2 (100767909): 5'-AMP-activated protein kinase catalytic subunit alpha-2 isoform X2 [K07198; EC 2.7.11.31]
Prkaa1 (100769574): 5'-AMP-activated protein kinase catalytic subunit alpha-1 isoform X2 [K07198; EC 2.7.11.31]
Prkab1 (100755226): 5'-AMP-activated protein kinase subunit beta-1 isoform X1 [K07199]
Prkab2 (100772359): 5'-AMP-activated protein kinase subunit beta-2 isoform X2 [K07199]
Prkag2 (100758649): 5'-AMP-activated protein kinase subunit gamma-2 isoform X4 [K07200]
Prkag1 (100765754): 5'-AMP-activated protein kinase subunit gamma-1 isoform X1 [K07200]
Prkag3 (100770459): 5'-AMP-activated protein kinase subunit gamma-3 [K07200]
Foxo1 (100768647): forkhead box protein O1 isoform X2 [K07201]
Ppargc1a (100753651): peroxisome proliferator-activated receptor gamma coactivator 1-alpha isoform X1 [K07202]
Ikbkb (100750488): inhibitor of nuclear factor kappa-B kinase subunit beta isoform X1 [K07209; EC 2.7.11.10]
Ikbkg (100759762): NF-kappa-B essential modulator isoform X6 [K07210]
Ikbke (100761646): inhibitor of nuclear factor kappa-B kinase subunit epsilon isoform X11 [K07211; EC 2.7.11.10]
Ppara (100758990): peroxisome proliferator-activated receptor alpha isoform X3 [K07294]
Adipoq (100763032): adiponectin [K07296]
Adipor1 (100752505): adiponectin receptor protein 1 [K07297]
Adipor2 (100752717): adiponectin receptor protein 2 isoform X1 [K07297]
Camkk2 (100765904): calcium/calmodulin-dependent protein kinase kinase 2 isoform X1 [K07359; EC 2.7.11.17]
100765891: cytochrome P450 2E1 [K07415; EC 1.14.14.-]
Fabp1 (100769104): fatty acid-binding protein, liver [K08750]
Cpt1a (100762166): carnitine O-palmitoyltransferase 1, liver isoform isoform X3 [K08765; EC 2.3.1.21]
Foxo3 (100770315): forkhead box protein O3 [K09408]
Acadvl (100767527): very long-chain specific acyl-CoA dehydrogenase, mitochondrial [K09479; EC 1.3.8.9]
Tlr4 (100689329): toll-like receptor 4 precursor [K10160]
Acaca (100762904): acetyl-CoA carboxylase 1 [K11262; EC 6.4.1.2, 6.3.4.14, 2.1.3.15]
Sirt1 (100763298): LOW QUALITY PROTEIN: NAD-dependent protein deacetylase sirtuin-1 isoform X2 [K11411; EC 2.3.1.286]
Tab3 (100752839): TGF-beta-activated kinase 1 and MAP3K7-binding protein 3 isoform X1 [K12793]
Tra2b (100756061): transformer-2 protein homolog beta isoform X1 [K12897]
Tra2a (100764681): transformer-2 protein homolog alpha isoform X4 [K12897]
100756617: alcohol dehydrogenase 1 isoform X2 [K13951; EC 1.1.1.1]
Adh7 (100759210): all-trans-retinol dehydrogenase [NAD(+)] ADH7 isoform X1 [K13951; EC 1.1.1.1]
100760081: alcohol dehydrogenase 1 isoform X2 [K13951; EC 1.1.1.1]
100773005: alcohol dehydrogenase 1 isoform X2 [K13951; EC 1.1.1.1]
100767061: alcohol dehydrogenase 6 [K13952; EC 1.1.1.1]
100767633: all-trans-retinol dehydrogenase [NAD(+)] ADH4 isoform X2 [K13980; EC 1.1.1.1]
Aldh7a1 (100756509): alpha-aminoadipic semialdehyde dehydrogenase isoform X2 [K14085; EC 1.2.1.31, 1.2.1.8, 1.2.1.3]
Lpin1 (100689029): phosphatidate phosphatase LPIN1 [K15728; EC 3.1.3.4]
Lpin2 (100769904): phosphatidate phosphatase LPIN2 isoform X3 [K15728; EC 3.1.3.4]
Lpin3 (100769990): phosphatidate phosphatase LPIN3 isoform X3 [K15728; EC 3.1.3.4]
Cpt1b (100770034): carnitine O-palmitoyltransferase 1, muscle isoform isoform X1 [K19523; EC 2.3.1.21]
Cpt1c (100767138): carnitine O-palmitoyltransferase 1, brain isoform isoform X2 [K19524; EC 2.3.1.21]
Nox4 (100754626): NADPH oxidase 4 isoform X3 [K21423; EC 1.6.3.-]
